AGORA2 Salinibacterium amurskyense DSM 16400: Folate metabolism
Organism: Salinibacterium amurskyense DSM 16400
20 reactions and 13 genes.

1. 4-amino-4-deoxychorismate synthase, EC 2.6.1.85
   chorismate + L-glutamine => 4-amino-4-deoxychorismate + L-glutamate  (cytosol)
   Genes: CLV85_RS01055 or CLV85_RS06690
   MetaNetX MNXR30623

2. 4-aminobenzoate synthase, EC 4.1.3.38
   4-amino-4-deoxychorismate => 4-Aminobenzoate + proton + Pyruvate  (cytosol)
   Genes: CLV85_RS06685
   MetaNetX MNXR467

3. dihydropteroate synthase, EC 2.5.1.15
   2-Amino-4-hydroxy-6-hydroxymethyl-7,8-dihydropteridine + 4-Aminobenzoate => Dihydropteroate + Water  (cytosol)
   Genes: CLV85_RS02835
   MetaNetX MNXR1587

4. dihydrofolate synthase, EC 6.3.2.12
   ATP + Dihydropteroate + L-glutamate => ADP + 7,8-Dihydrofolate + proton + hydrogenphosphate  (cytosol)
   Genes: CLV85_RS06465 and CLV85_RS06465
   MetaNetX MNXR32670

5. dihydrofolate reductase, EC 1.5.1.3
   7,8-Dihydrofolate + Nicotinamide adenine dinucleotide phosphate <=> Folate + Nicotinamide adenine dinucleotide phosphate - reduced  (cytosol)
   Genes: CLV85_RS13290 or CLV85_RS13035
   MetaNetX MNXR2269

6. Dihydrofolate Reductase, EC 1.5.1.3
   7,8-Dihydrofolate + proton + Nicotinamide adenine dinucleotide phosphate - reduced <=> Nicotinamide adenine dinucleotide phosphate + 5,6,7,8-Tetrahydrofolate  (cytosol)
   Genes: CLV85_RS13290 or CLV85_RS13035
   Rhea 15012; KEGG R00939; MetaNetX MNXR97401

7. TetrahydrofolateL-glutamate gamma-ligase (ADP-forming), EC 6.3.2.17
   ATP + L-glutamate + 5,6,7,8-Tetrahydrofolate => ADP + proton + hydrogenphosphate + Tetrahydrofolyl-[Glu](2)  (cytosol)
   Genes: CLV85_RS06465 and CLV85_RS06465
   MetaNetX MNXR82872

8. dihydropteroate synthase, EC 2.5.1.15
   2-Amino-4-hydroxy-6-hydroxymethyl-7,8-dihydropteridine diphosphate + 4-Aminobenzoate => Dihydropteroate + Diphosphate  (cytosol)
   Genes: CLV85_RS02835
   MetaNetX MNXR69004

9. Folylpolyglutamate Synthetase (10Fthf), EC 6.3.2.17
   10-Formyltetrahydrofolate + ATP + 4 L-glutamate => 10-formyltetrahydrofolate-[Glu](5) + ADP + 3 Water + proton + hydrogenphosphate  (cytosol)
   Genes: CLV85_RS06465 and CLV85_RS06465
   MetaNetX MNXR81305

10. dihydroneopterin aldolase, EC 4.1.2.25
   Dihydroneopterin => 2-Amino-4-hydroxy-6-hydroxymethyl-7,8-dihydropteridine + glycolaldehyde  (cytosol)
   Genes: CLV85_RS02840
   MetaNetX MNXR1567

11. 2-amino-4-hydroxy-6-hydroxymethyldihydropteridine diphosphokinase, EC 2.7.6.3
   2-Amino-4-hydroxy-6-hydroxymethyl-7,8-dihydropteridine + ATP => 2-Amino-4-hydroxy-6-hydroxymethyl-7,8-dihydropteridine diphosphate + AMP + proton  (cytosol)
   Genes: CLV85_RS02845
   MetaNetX MNXR55638

12. 5-Formethyltetrahydrofolate Cyclo-Ligase, EC 6.3.3.2
   5-formyltetrahydrofolate(2-) + ATP => ADP + 5,10-Methenyltetrahydrofolate + hydrogenphosphate  (cytosol)
   Genes: CLV85_RS04680
   Rhea 10491; KEGG R02301; MetaNetX MNXR99668

13. Methenyltetrahydrofolate Cyclohydrolase, EC 3.5.4.9
   Water + 5,10-Methenyltetrahydrofolate <=> 10-Formyltetrahydrofolate + proton  (cytosol)
   Genes: CLV85_RS04075 and CLV85_RS04075
   Rhea 23703; KEGG R01655; MetaNetX MNXR101748

14. formyltetrahydrofolate deformylase, EC 3.5.1.10
   10-Formyltetrahydrofolate + Water => Formate + proton + 5,6,7,8-Tetrahydrofolate  (cytosol)
   Genes: CLV85_RS04055
   MetaNetX MNXR2317

15. Methylenetetrahydrofolate Dehydrogenase (NADP), EC 1.5.1.5
   5,10-Methylenetetrahydrofolate + Nicotinamide adenine dinucleotide phosphate <=> 5,10-Methenyltetrahydrofolate + Nicotinamide adenine dinucleotide phosphate - reduced  (cytosol)
   Genes: CLV85_RS04075 and CLV85_RS04075
   Rhea 22815; KEGG R01220; MetaNetX MNXR101749

16. GTP 7, 8-8, 9-Dihydrolase, EC 3.5.4.16
   GTP + Water => Formamidopyrimidine nucleoside triphosphate  (cytosol)
   Genes: CLV85_RS02830
   MetaNetX MNXR2834

17. Formamidopyrimidine Nucleoside Triphosphate 7, 8-8, 9-Dihydrolase, EC 3.5.4.16
   Formamidopyrimidine nucleoside triphosphate + Water => 2,5-Diaminopyrimidine nucleoside triphosphate + Formate + proton  (cytosol)
   Genes: CLV85_RS02830
   MetaNetX MNXR85297

18. GTP 7, 8-8, 9-Dihydrolase, EC 3.5.4.16
   2,5-Diaminopyrimidine nucleoside triphosphate => 2,5-Diamino-6-(5-triphosphoryl-3,4-trihydroxy-2-oxopentyl)- amino-4-oxopyrimidine  (cytosol)
   Genes: CLV85_RS02830
   MetaNetX MNXR74388

19. 2-Amino-4-Hydroxy-6- (Erythro-1, 2, 3-Trihydroxypropyl) Dihydropteridine Triphosphate 7, 8-8, 9-Dihydrolase, EC 3.5.4.16
   7,8-dihydroneopterin 3-triphosphate(4-) + Water => 2,5-Diamino-6-(5-triphosphoryl-3,4-trihydroxy-2-oxopentyl)- amino-4-oxopyrimidine  (cytosol)
   Genes: CLV85_RS02830
   MetaNetX MNXR74304

20. 5-Methyltetrahydrofolate:NAD+ Oxidoreductase / Ec:1.5.1.20
   5-Methyltetrahydrofolate + Nicotinamide adenine dinucleotide <=> 2 proton + 5,10-Methylenetetrahydrofolate + Nicotinamide adenine dinucleotide - reduced  (cytosol)
   MetaNetX MNXR3644